# Amino acid metabolism > degradation > aromatic amino acid > aromatic amino acid decarboxylase

Organism: Erigeron canadensis
Source: MapMan bin assignment (PLAZA 5.0)

Genes assigned to this bin (5):
ECA233G4083, ECA233G4859, ECA236G5100, ECA248G0591, ECA248G1686

Identifier: 4.2.8.3
Parent bin: Amino acid metabolism > degradation > aromatic amino acid
